One subsystem of AGORA2 Bacteroides salanitronis DSM 18170, a genome-scale metabolic model of Bacteroides salanitronis DSM 18170, version 2.01: 4 reactions and 3 genes.

- Adenine + 5-Phospho-alpha-D-ribose 1-diphosphate → AMP + Diphosphate in the cytosol. Adenine Phosphoribosyltransferase (EC 2.4.2.7, 2.4.2.8), encoded by BACSA_RS12065.
- Guanine + 5-Phospho-alpha-D-ribose 1-diphosphate → GMP + Diphosphate in the cytosol. Guanine Phosphoribosyltransferase (EC 2.4.2.22, 2.4.2.7, 2.4.2.8), encoded by BACSA_RS09255.
- Hypoxanthine + 5-Phospho-alpha-D-ribose 1-diphosphate → IMP + Diphosphate in the cytosol. Hypoxanthine Phosphoribosyltransferase (Hypoxanthine) (EC 2.4.2.8), encoded by BACSA_RS09255.
- 5-Phospho-alpha-D-ribose 1-diphosphate + uracil → Diphosphate + UMP in the cytosol. uracil phosphoribosyltransferase (EC 2.4.2.9), encoded by BACSA_RS12540 and unknown gene.

Genes: BACSA_RS12065, BACSA_RS09255, BACSA_RS12540

Subsystem: Nucleotide salvage pathway